# RNA biosynthesis > transcriptional regulation > transcription factor (TIFY)

Organism: Aegilops tauschii
Source: MapMan bin assignment (PLAZA 5.0)

Genes assigned to this bin (13):
AET7Gv20512800, AET5Gv20990700, AET4Gv20718100, AET7Gv20511700, AET5Gv20500700, AET7Gv20512600, AET5Gv20519300, AET4Gv20837500, AET2Gv20352600, AET2Gv21113400, AET4Gv20717600, AET4Gv20717800, AET7Gv20512300

Identifier: 15.5.43
Parent bin: RNA biosynthesis > transcriptional regulation
